# Protein modification > lipidation > Cys-linked prenylation > type-I protein prenyltransferase heterodimer

Organism: Solanum tuberosum
Source: MapMan bin assignment (Mercator4 v7, UniTato)

18 > 3 > 3 > 1 > 1 (1):
- Soltu.DM.06G028740

Protein modification > lipidation > Cys-linked prenylation > type-I protein prenyltransferase heterodimer > subunit beta of protein geranylgeranyl transferase heterodimer (1):
- Soltu.DM.05G025050

18 > 3 > 3 > 1 > 3 (1):
- Soltu.DM.02G032870

Identifier: 18.3.3.1
Parent bin: Protein modification > lipidation > Cys-linked prenylation
Child terms with annotated genes: 18 > 3 > 3 > 1 > 1 (1); Protein modification > lipidation > Cys-linked prenylation > type-I protein prenyltransferase heterodimer > subunit beta of protein geranylgeranyl transferase heterodimer (1); 18 > 3 > 3 > 1 > 3 (1)
